MapMan bin: RNA biosynthesis > RNA polymerase II-dependent transcription > transcription co-activation > SAGA complex > HAT histone acetyltransferase module > component SGF29
Species: Chara braunii
Database: MapMan bin assignment (PLAZA 5.0)
Identifier: 15.3.4.3.1.4
Parent bin: RNA biosynthesis > RNA polymerase II-dependent transcription > transcription co-activation > SAGA complex > HAT histone acetyltransferase module

Genes assigned to this bin (1):
- CBR_g1018
